Phospholipid metabolism in Thermoactinomyces daqus

Class: Lipid metabolism. Proteins placed by automatic annotation (unreviewed entries).

Member: acyl phosphate:glycerol-3-phosphate acyltransferase (EC 2.3.1.275). Genes: plsY (H1164_09445, A0A7W1XAN5)
  an acyl phosphate + sn-glycerol 3-phosphate = a 1-acyl-sn-glycero-3-phosphate + phosphate [RHEA:34075]
Member: phosphate acyltransferase (EC 2.3.1.274). Genes: plsX (H1164_14195, A0A7W2AJQ2)
  a fatty acyl-[ACP] + phosphate = an acyl phosphate + holo-[ACP] [RHEA:42292]
